Protein homeostasis > ubiquitin-proteasome system > membrane-associated protein degradation > ER-associated protein degradation (ERAD) > delivery to proteasome
Lactuca sativa, MapMan bin assignment (PLAZA 5.0)

Identifier: 19.2.4.2.4
Parent bin: Protein homeostasis > ubiquitin-proteasome system > membrane-associated protein degradation > ER-associated protein degradation (ERAD)
Child terms with annotated genes: Protein homeostasis > ubiquitin-proteasome system > membrane-associated protein degradation > ER-associated protein degradation (ERAD) > delivery to proteasome > ubiquitin shuttling factor (RAD23) (4); Protein homeostasis > ubiquitin-proteasome system > membrane-associated protein degradation > ER-associated protein degradation (ERAD) > delivery to proteasome > ubiquitin shuttling factor (DDI1) (1); Protein homeostasis > ubiquitin-proteasome system > membrane-associated protein degradation > ER-associated protein degradation (ERAD) > delivery to proteasome > ubiquitin shuttling factor (DSK2) (4)

Protein homeostasis > ubiquitin-proteasome system > membrane-associated protein degradation > ER-associated protein degradation (ERAD) > delivery to proteasome > ubiquitin shuttling factor (RAD23) (4):
- Lsat_1_v5_gn_3_59620
- Lsat_1_v5_gn_4_18380
- Lsat_1_v5_gn_4_84860
- Lsat_1_v5_gn_8_39020

Protein homeostasis > ubiquitin-proteasome system > membrane-associated protein degradation > ER-associated protein degradation (ERAD) > delivery to proteasome > ubiquitin shuttling factor (DDI1) (1):
Lsat_1_v5_gn_7_116460

Protein homeostasis > ubiquitin-proteasome system > membrane-associated protein degradation > ER-associated protein degradation (ERAD) > delivery to proteasome > ubiquitin shuttling factor (DSK2) (4):
Lsat_1_v5_gn_3_48760, Lsat_1_v5_gn_4_18300, Lsat_1_v5_gn_3_32540, Lsat_1_v5_gn_2_73501
